# Vancomycin resistance - Staphylococcus simulans
KEGG pathway ssif01502
Organism: Staphylococcus simulans (Prokaryotes > Bacteria > Bacilli > Staphylococcus)
Derived from the reference map by orthology, which does not show that the pathway is active here.
Class: Human Diseases > Drug resistance: antimicrobial

Genes:
- AL483_01965: D-alanine--D-alanine ligase [K01921; EC 6.3.2.4]
- alr (AL483_02000): alanine racemase [K01775; EC 5.1.1.1]
- AL483_04725: alanine racemase [K01775; EC 5.1.1.1]
- AL483_01970: UDP-N-acetylmuramoyl-tripeptide--D-alanyl-D-alanine ligase [K01929; EC 6.3.2.10]
- AL483_10995: hypothetical protein [K01929; EC 6.3.2.10]
- AL483_06010: phospho-N-acetylmuramoyl-pentapeptide-transferase [K01000; EC 2.7.8.13]
- AL483_04625: undecaprenyldiphospho-muramoylpentapeptide beta-N-acetylglucosaminyltransferase [K02563; EC 2.4.1.227]
- AL483_01670: hypothetical protein [K07260; EC 3.4.17.14]
